A KEGG organism pathway
Organism: Salvia miltiorrhiza (redroot sage) (Eukaryotes > Plants > Eudicots > Mint family)
Derived from the reference map by orthology, which does not show that the pathway is active here.
Only part of this genome's gene assignments is listed here.

[Reaction sequence 1]
(1) Uracil <=> 5,6-Dihydrouracil. 5,6-Dihydrouracil + NADP+ <=> Uracil + NADPH + H+ (R00978, EC 1.3.1.2). Catalysed by dihydropyrimidine dehydrogenase (NADP+): 131020214.
(2) 5,6-Dihydrouracil <=> 3-Ureidopropionate. 5,6-Dihydrouracil + H2O <=> 3-Ureidopropionate (R02269, EC 3.5.2.2). Catalysed by dihydropyrimidinase: 131016671.
(3) 3-Ureidopropionate <=> beta-Alanine. 3-Ureidopropionate + H2O <=> beta-Alanine + CO2 + Ammonia (R00905, EC 3.5.1.6). Catalysed by beta-ureidopropionase: 131005165.
(4) New starting compound: Thymine => (R)-5,6-Dihydrothymine. (R)-5,6-Dihydrothymine + NADP+ <=> Thymine + NADPH + H+ (R01415, EC 1.3.1.2). Catalysed by dihydropyrimidine dehydrogenase (NADP+): 131020214.
(5) (R)-5,6-Dihydrothymine => (R)-3-Ureidoisobutyrate. (R)-5,6-Dihydrothymine + H2O <=> (R)-3-Ureidoisobutyrate (R03055, EC 3.5.2.2). Catalysed by dihydropyrimidinase: 131016671.
(6) (R)-3-Ureidoisobutyrate => (R)-3-Amino-2-methylpropanoate. (R)-3-Ureidoisobutyrate + H2O <=> (R)-3-Amino-2-methylpropanoate + CO2 + Ammonia (R04666, EC 3.5.1.6). Catalysed by beta-ureidopropionase: 131005165.

[Reaction sequence 2 (genes listed for only part of it)]
(1) Propanoyl-CoA <=> Propenoyl-CoA. Propanoyl-CoA + Oxygen <=> Propenoyl-CoA + Hydrogen peroxide (R12356, EC 1.3.3.6). Catalysed by acyl-CoA oxidase: 131021807, 131022673.
(2) Propenoyl-CoA <=> 3-Hydroxypropionyl-CoA. 3-Hydroxypropionyl-CoA <=> Propenoyl-CoA + H2O (R03045, EC 4.2.1.17). Catalysed by enoyl-CoA hydratase: 131024248.
(3) 3-Hydroxypropionyl-CoA <=> 3-Hydroxypropanoate. 3-Hydroxypropanoate + CoA <=> 3-Hydroxypropionyl-CoA + H2O (R03158, EC 3.1.2.4). Catalysed by 3-hydroxyisobutyryl-CoA hydrolase: 131024879.
(4) 3-Hydroxypropanoate <=> 3-Oxopropanoate. 3-Hydroxypropanoate + NAD+ <=> 3-Oxopropanoate + NADH + H+ (R01608, EC 1.1.1.59). Catalysed by 3-hydroxyisobutyrate/3-hydroxypropionate dehydrogenase: 130985108.
(5) 3-Oxopropanoate => Acetyl-CoA. Reaction R00705 or R00706.

[Further reactions]
L-Aspartate => beta-Alanine. L-Aspartate <=> beta-Alanine + CO2 (R00489, EC 4.1.1.15). Catalysed by glutamate decarboxylase: 131001579, 131001581, 131021971, 131026529.
Malonyl-CoA => Acetyl-CoA. Malonyl-CoA <=> Acetyl-CoA + CO2 (R00233, EC 4.1.1.9). Catalysed by malonyl-CoA decarboxylase: 131011287.
3-Aminopropanal => beta-Alanine. 3-Aminopropanal + NAD+ + H2O <=> beta-Alanine + NADH + H+ (R00904, EC 1.2.1.3). Catalysed by aldehyde dehydrogenase (NAD+): 130986696, 130986702, 130992606, 130993649, 131011863, 131014047, 131014069, 131021187; aldehyde dehydrogenase family 7 member A1: 131004093.
4-Aminobutyraldehyde => 4-Aminobutanoate. 4-Aminobutyraldehyde + NAD+ + H2O <=> 4-Aminobutanoate + NADH + H+ (R02549, EC 1.2.1.3). Catalysed by aldehyde dehydrogenase (NAD+): 130986696, 130986702, 130992606, 130993649, 131011863, 131014047, 131014069, 131021187; aldehyde dehydrogenase family 7 member A1: 131004093.
1,3-Diaminopropane => 3-Aminopropanal. 1,3-Diaminopropane + Oxygen + H2O <=> 3-Aminopropanal + Ammonia + Hydrogen peroxide (R03139, EC 1.4.3.21). Catalysed by primary-amine oxidase: 130991498, 131025699.

Name of this pathway: beta-Alanine metabolism - Salvia miltiorrhiza (redroot sage)
KEGG pathway smil00410
Class: Metabolism > Metabolism of other amino acids

[Modules complete in this genome]
Pyrimidine degradation, uracil => beta-alanine, thymine => 3-aminoisobutanoate (M00046)
